Abscisic acid homeostasis

Organism: Oryza sativa aus subgroup
Source: Plant Reactome R-OKA-9608520; GO: abscisic acid homeostasis (GO:1902265)

Inferred computationally, by protein orthology, from the curated rice pathway; names of forms and residue numbers follow that pathway's proteins.

Part of: Hormone signaling, transport, and metabolism
Sub-pathways:
- Abscisic acid biosynthesis

Members (sub-pathways included) (1): Os03t0429800-03